Carbohydrate-active enzymes of one genome, by CAZy family (locus or protein name [GenBank protein]).
Glycoside Hydrolases (GH) in 29 proteins; GlycosylTransferases (GT) in 42 proteins; Carbohydrate Esterases (CE) in 5 proteins; Carbohydrate-Binding Modules (CBM) in 5 proteins

GH2 (1): BSY19_2017 [AOG08001.1]
GH3 (2): BSY19_3070 [AOG07614.1]; BSY19_3569 [AOG05789.1]
GH10 (1): BSY19_2268 [AOG04425.1]
GH15 (1): BSY19_1367 [AOG05877.1]
GH19 (2): BSY19_1686 [AOG06311.1]; BSY19_4672 [AOG07307.1]
GH23 (7): BSY19_3232 [AOG07395.1]; BSY19_2683 [AOG07963.1]; BSY19_2163 [AOG04109.1]; BSY19_3203 [AOG06526.1]; BSY19_5120 [AOG03235.1]; BSY19_5072 [AOG03369.1]; BSY19_3550 [AOG06232.1]
GH25 (2): BSY19_3107 [AOG04357.1]; BSY19_3108 [AOG07407.1]
GH31 (1): BSY19_2022 [AOG04673.1]
GH77 (1): BSY19_3450 (MalQ) [AOG05330.1]
GH102 (1): BSY19_310 [AOG07354.1]
GH103 (2): BSY19_3682 [AOG04234.1]; BSY19_4308 [AOG05246.1]
GH186 (4): BSY19_4371 [AOG03930.1]; BSY19_4169 [AOG03898.1]; BSY19_37 [AOG07198.1]; BSY19_2913 [AOG04090.1]
GHnc (1): BSY19_140 [AOG04259.1]
GT1 (2): BSY19_4579 [AOG05302.1]; BSY19_4593 [AOG03784.1]
GT2 (13): BSY19_3755 [AOG07295.1]; BSY19_4968 [AOG03386.1]; BSY19_2270 [AOG06950.1]; BSY19_4965 [AOG03169.1]; BSY19_3837 [AOG06104.1]; BSY19_2811 [AOG07760.1]; BSY19_2823 [AOG07666.1]; BSY19_1649 [AOG03776.1]; BSY19_2780 [AOG03645.1]; BSY19_386 [AOG07197.1]; BSY19_2773 [AOG07871.1]; BSY19_624 [AOG08009.1]; BSY19_2914 [AOG06084.1]
GT4 (9): BSY19_3418 [AOG05724.1]; BSY19_3841 [AOG04672.1]; BSY19_1625 [AOG07207.1]; BSY19_4590 [AOG04627.1]; BSY19_4580 [AOG05752.1]; BSY19_2237 [AOG07557.1]; BSY19_4970 [AOG02839.1]; BSY19_4527 [AOG07921.1]; BSY19_2666 [AOG07068.1]
GT5 (1): BSY19_3447 (GlgA) [AOG06048.1]
GT14 (1): BSY19_857 [AOG05113.1]
GT19 (1): BSY19_2548 (LpxB) [AOG07017.1]
GT20 (1): BSY19_1369 [AOG05638.1]
GT21 (1): BSY19_1638 [AOG04123.1]
GT25 (1): BSY19_4388 [AOG04255.1]
GT26 (1): BSY19_2273 [AOG06247.1]
GT28 (1): BSY19_3538 (MurG) [AOG05235.1]
GT30 (1): BSY19_1510 [AOG05791.1]
GT35 (1): BSY19_3443 (GlgP) [AOG08048.1]
GT51 (6): BSY19_5113 [AOG03206.1]; BSY19_1668 [AOG06287.1]; BSY19_2799 [AOG03859.1]; BSY19_4287 (MtgA) [AOG07994.1]; BSY19_663 [AOG05057.1]; BSY19_4506 (PbpC) [AOG03858.1]
GT119 (1): BSY19_3539 [AOG04964.1]
GTnc (1): BSY19_2272 [AOG06558.1]
CE4 (4): BSY19_2329 [AOG07235.1]; BSY19_3438 (UraD) [AOG06227.1]; BSY19_2325 [AOG06272.1]; BSY19_2330 [AOG04711.1]
CE11 (1): BSY19_3530 (LpxC) [AOG08070.1]
CBM48+GH13 (3): BSY19_3446 (GlgX) [AOG04879.1]; BSY19_3449 (GlgB) [AOG06151.1]; BSY19_3444 (GlgX) [AOG07310.1]
CBM50 (2): BSY19_3060 [AOG07141.1]; BSY19_3433 [AOG04539.1]

The entry described above is Bosea sp. RAC05.